A KEGG organism pathway
Organism: Elizabethkingia meningoseptica (Prokaryotes > Bacteria > Bacteroidota > Elizabethkingia)
Projected from a reference pathway through KEGG orthologs, so not all of it need apply to this organism.

Genes:
  BBD33_05355: single-stranded-DNA-specific exonuclease RecJ [K07462; EC 3.1.-.-]
  BBD33_10420: single-stranded DNA-binding protein [K03111]
  BBD33_09555: DNA recombination protein RecF [K03629]
  BBD33_15865: recombination protein RecR [K06187]
  BBD33_00635: recombinase RecA [K03553]
  BBD33_14125: DNA polymerase I [K02335; EC 2.7.7.7]
  BBD33_06240: Holliday junction DNA helicase RuvA [K03550]
  BBD33_01705: Holliday junction DNA helicase RuvB [K03551; EC 5.6.2.4]
  BBD33_02190: crossover junction endodeoxyribonuclease RuvC [K01159; EC 3.1.21.10]
  BBD33_00240: ATP-dependent DNA helicase RecG [K03655; EC 5.6.2.4]
  BBD33_09365: DNA polymerase III subunit alpha [K02337; EC 2.7.7.7]
  BBD33_14295: DNA polymerase III subunit beta [K02338; EC 2.7.7.7]
  BBD33_12700: DNA polymerase III, subunit gamma and tau [K02343; EC 2.7.7.7]
  BBD33_15780: DNA polymerase III subunit delta [K02340; EC 2.7.7.7]
  BBD33_13055: DNA polymerase III subunit delta' [K02341; EC 2.7.7.7]
  BBD33_02810: DNA polymerase III subunit epsilon [K02342; EC 2.7.7.7]
  BBD33_12955: DNA polymerase III subunit epsilon [K02342; EC 2.7.7.7]
  BBD33_01095: DNA polymerase III subunit epsilon [K02342; EC 2.7.7.7]
  BBD33_10730: primosomal protein N' [K04066; EC 5.6.2.4]

The pathway described above: Homologous recombination - Elizabethkingia meningoseptica
KEGG pathway emg03440
Class: Genetic Information Processing > Replication and repair

Homologous recombination (HR) is essential for the accurate repair of DNA double-strand breaks (DSBs), potentially lethal lesions. HR takes place in the late S-G2 phase of the cell cycle and involves the generation of a single-stranded region of DNA, followed by strand invasion, formation of a Holliday junction, DNA synthesis using the intact strand as a template, branch migration and resolution. It is investigated that RecA/Rad51 family proteins play a central role. The breast cancer susceptibility protein Brca2 and the RecQ helicase BLM (Bloom syndrome mutated) are tumor suppressors that maintain genome integrity, at least in part, through HR.
